A KEGG organism pathway
Organism: Pseudomonas graminis (Prokaryotes > Bacteria > other Gammaproteobacteria > Pseudomonas)
Genes are placed on KEGG's reference pathway by orthology. The organism may not use every step.

Reaction sequence 1:
(1) Oxaloacetate + Propanoyl-CoA <=> 2-Methylcitrate. 2-Methylcitrate + CoA <=> Propanoyl-CoA + Oxaloacetate + H2O (R00931, EC 2.3.3.5). Catalysed by 2-methylcitrate synthase: FX982_04490.
(2) 2-Methylcitrate => 2-Methyl-trans-aconitate. 2-Methylcitrate <=> 2-Methyl-trans-aconitate + H2O (R11263, EC 4.2.1.117). Catalysed by 2-methylcitrate dehydratase (2-methyl-trans-aconitate forming): FX982_04489.
(3) 2-Methyl-trans-aconitate <=> (Z)-But-2-ene-1,2,3-tricarboxylate (R11264, EC 5.3.3.-). Catalysed by 2-methylaconitate isomerase: FX982_04488.
(4) (Z)-But-2-ene-1,2,3-tricarboxylate <=> (2S,3R)-3-Hydroxybutane-1,2,3-tricarboxylate. (2S,3R)-3-Hydroxybutane-1,2,3-tricarboxylate <=> (Z)-But-2-ene-1,2,3-tricarboxylate + H2O (R04425, EC 4.2.1.99). Catalysed by aconitate hydratase 2 / 2-methylisocitrate dehydratase: FX982_02850; aconitate hydratase A / 2-methylisocitrate dehydratase: FX982_04694.
(5) (2S,3R)-3-Hydroxybutane-1,2,3-tricarboxylate <=> Succinate. (2S,3R)-3-Hydroxybutane-1,2,3-tricarboxylate <=> Pyruvate + Succinate (R00409, EC 4.1.3.30). Catalysed by isocitrate/methylisocitrate lyase: FX982_03019; methylisocitrate lyase: FX982_04491.
(6) Succinate => Fumarate. Quinone + Succinate <=> Hydroquinone + Fumarate (R02164, EC 1.3.5.1). Catalysed by succinate dehydrogenase flavoprotein subunit: FX982_03506; succinate dehydrogenase iron-sulfur subunit: FX982_03507; succinate dehydrogenase cytochrome b subunit: FX982_03504; succinate dehydrogenase membrane anchor subunit: FX982_03505.
(7) Fumarate => (S)-Malate. (S)-Malate <=> Fumarate + H2O (R01082, EC 4.2.1.2). Catalysed by fumarate hydratase, class I: FX982_00513; fumarate hydratase, class II: FX982_00158.
(8) (S)-Malate => Oxaloacetate. (S)-Malate + Quinone <=> Oxaloacetate + Hydroquinone (R00361, EC 1.1.5.4). Catalysed by malate dehydrogenase (quinone): FX982_00773, FX982_02820.

Further reactions:
- Propenoyl-CoA <=> 3-Hydroxypropionyl-CoA. 3-Hydroxypropionyl-CoA <=> Propenoyl-CoA + H2O (R03045, EC 4.2.1.17). Catalysed by enoyl-CoA hydratase: FX982_04073; 3-hydroxyacyl-CoA dehydrogenase / enoyl-CoA hydratase / 3-hydroxybutyryl-CoA epimerase: FX982_03181; 3-hydroxyacyl-CoA dehydrogenase / enoyl-CoA hydratase / 3-hydroxybutyryl-CoA epimerase / enoyl-CoA isomerase: FX982_04582.
- 3-Oxopropanoate => Acetyl-CoA. 3-Oxopropanoate + CoA + NAD+ <=> Acetyl-CoA + CO2 + NADH + H+ (R00705, EC 1.2.1.18, 1.2.1.27). Catalysed by malonate-semialdehyde dehydrogenase (acetylating) / methylmalonate-semialdehyde dehydrogenase: FX982_02315, FX982_02330, FX982_02933.
- 3-Oxopropanoate => Acetyl-CoA. 3-Oxopropanoate + CoA + NADP+ <=> Acetyl-CoA + CO2 + NADPH + H+ (R00706, EC 1.2.1.18). Catalysed by malonate-semialdehyde dehydrogenase (acetylating) / methylmalonate-semialdehyde dehydrogenase: FX982_02315, FX982_02330, FX982_02933.
- Propanoyl-CoA <=> Propionyladenylate. Propionyladenylate + CoA <=> AMP + Propanoyl-CoA (R00926, EC 6.2.1.1). Catalysed by acetyl-CoA synthetase: FX982_02788.
- Propionyladenylate <=> Propanoate. ATP + Propanoate <=> Diphosphate + Propionyladenylate (R01354, EC 6.2.1.1). Catalysed by acetyl-CoA synthetase: FX982_02788.
- Propanoyl phosphate <=> Propanoyl-CoA. Propanoyl-CoA + Orthophosphate <=> Propanoyl phosphate + CoA (R00921, EC 2.3.1.8). Catalysed by phosphate acetyltransferase: FX982_00744.
- Enzyme N6-(dihydrolipoyl)lysine => Enzyme N6-(lipoyl)lysine. Enzyme N6-(dihydrolipoyl)lysine + NAD+ <=> Enzyme N6-(lipoyl)lysine + NADH + H+ (R07618, EC 1.8.1.4). Catalysed by dihydrolipoyl dehydrogenase: FX982_01534, FX982_03510.
- Propenoyl-CoA => Propanoyl-CoA. Propanoyl-CoA + NADP+ <=> Propenoyl-CoA + NADPH + H+ (R00919, EC 1.3.1.-). Catalysed by acrylyl-CoA reductase (NADPH): FX982_03841.
- 3-Oxopropanoate <=> beta-Alanine. L-Alanine + 3-Oxopropanoate <=> Pyruvate + beta-Alanine (R00907, EC 2.6.1.18). Catalysed by beta-alanine--pyruvate transaminase: FX982_02314.
- beta-Alanine <=> 3-Oxopropanoate. beta-Alanine + 2-Oxoglutarate <=> 3-Oxopropanoate + L-Glutamate (R00908, EC 2.6.1.19). Catalysed by 4-aminobutyrate aminotransferase / (S)-3-amino-2-methylpropionate transaminase / 5-aminovalerate transaminase: FX982_04859.
- Acetyl-CoA => Malonyl-CoA. ATP + Acetyl-CoA + HCO3- <=> ADP + Orthophosphate + Malonyl-CoA (R00742, EC 6.4.1.2). Catalysed by acetyl-CoA carboxylase, biotin carboxylase subunit: FX982_02110; acetyl-CoA carboxylase carboxyl transferase subunit alpha: FX982_02573; acetyl-CoA carboxylase carboxyl transferase subunit beta: FX982_00010; acetyl-CoA carboxylase biotin carboxyl carrier protein: FX982_02111.
- (S)-Methylmalonate semialdehyde => Propanoyl-CoA. (S)-Methylmalonate semialdehyde + CoA + NAD+ <=> Propanoyl-CoA + CO2 + NADH + H+ (R00935, EC 1.2.1.27). Catalysed by malonate-semialdehyde dehydrogenase (acetylating) / methylmalonate-semialdehyde dehydrogenase: FX982_02315, FX982_02330, FX982_02933.
- Succinate <=> Succinyl-CoA. ATP + Succinate + CoA <=> ADP + Orthophosphate + Succinyl-CoA (R00405, EC 6.2.1.5). Catalysed by succinyl-CoA synthetase alpha subunit: FX982_03512; succinyl-CoA synthetase beta subunit: FX982_03511.

Name of this pathway: Propanoate metabolism - Pseudomonas graminis
KEGG pathway pgg00640
Class: Metabolism > Carbohydrate metabolism

Modules complete in this genome:
- Methylcitrate cycle (M00982)
